Organism: Candidatus [Bacteroides] periocalifornicus. Proteins placed by automatic annotation (unreviewed entries).

Sub-pathway: L-threonine from L-aspartate
Step 1 of 5: aspartate kinase (EC 2.7.2.4). Genes: AL399_04495 (A0A0Q4B6Y0)
  L-aspartate + ATP = 4-phospho-L-aspartate + ADP [RHEA:23776]
Step 2 of 5: aspartate-semialdehyde dehydrogenase (EC 1.2.1.11). Genes: asd (AL399_07825, A0A0Q4B588)
  L-aspartate 4-semialdehyde + phosphate + NADP(+) = 4-phospho-L-aspartate + NADPH + H(+) [RHEA:24284]

Pathway: L-threonine biosynthesis (amino-acid biosynthesis) in Candidatus [Bacteroides] periocalifornicus.
